MapMan bin: Cell cycle organisation > mitosis and meiosis > meiotic recombination > meiotic double strand break processing > MRE11-RAD50-NBS1 (MRN) complex > component RAD50
Species: Sorghum bicolor
Database: MapMan bin assignment (PLAZA 5.0)
Identifier: 13.3.5.3.1.2
Parent bin: Cell cycle organisation > mitosis and meiosis > meiotic recombination > meiotic double strand break processing > MRE11-RAD50-NBS1 (MRN) complex

Genes assigned to this bin (1):
- LOC8056059 (DNA repair protein RAD50)
